Organism: Calocera viscosa TUFC12733. Proteins placed by automatic annotation (unreviewed entries).

Sub-pathway: glycerone phosphate from glycerol (oxidative route)
Step 2 of 2: glycerone kinase (EC 2.7.1.29); triokinase (EC 2.7.1.28). Genes: CALVIDRAFT_489482 (A0A167H3L4), CALVIDRAFT_521932 (A0A167H3X9)
  dihydroxyacetone + ATP = dihydroxyacetone phosphate + ADP + H(+) [RHEA:15773]
  D-glyceraldehyde + ATP = D-glyceraldehyde 3-phosphate + ADP + H(+) [RHEA:13941]

Pathway: glycerol fermentation (polyol metabolism) in Calocera viscosa TUFC12733.
